Aminoacyl-tRNA biosynthesis - Ectopseudomonas mendocina ymp
KEGG pathway pmy00970
Organism: Ectopseudomonas mendocina ymp (Prokaryotes > Bacteria > other Gammaproteobacteria > Ectopseudomonas)
Derived from the reference map by orthology, which does not show that the pathway is active here.
Class: Genetic Information Processing > Translation

Reactions
* L-Tyrosine => L-Tyrosyl-tRNA(Tyr). ATP + L-Tyrosine + tRNA(Tyr) <=> AMP + Diphosphate + L-Tyrosyl-tRNA(Tyr) (R02918, EC 6.1.1.1). Catalysed by tyrosyl-tRNA synthetase: Pmen_3927.
* L-Alanine => L-Alanyl-tRNA. ATP + L-Alanine + tRNA(Ala) <=> AMP + Diphosphate + L-Alanyl-tRNA (R03038, EC 6.1.1.7). Catalysed by alanyl-tRNA synthetase: Pmen_2903.
* L-Arginine => L-Arginyl-tRNA(Arg). ATP + L-Arginine + tRNA(Arg) <=> AMP + Diphosphate + L-Arginyl-tRNA(Arg) (R03646, EC 6.1.1.19). Catalysed by arginyl-tRNA synthetase: Pmen_0535.
* L-Asparaginyl-tRNA(Asn) => L-Aspartyl-tRNA(Asn). L-Asparaginyl-tRNA(Asn) + L-Glutamate + Orthophosphate + ADP <=> L-Aspartyl-tRNA(Asn) + L-Glutamine + ATP + H2O (R04212, EC 6.3.5.6). Catalysed by aspartyl-tRNA(Asn)/glutamyl-tRNA(Gln) amidotransferase subunit A: Pmen_0854; aspartyl-tRNA(Asn)/glutamyl-tRNA(Gln) amidotransferase subunit B: Pmen_0853; aspartyl-tRNA(Asn)/glutamyl-tRNA(Gln) amidotransferase subunit C: Pmen_0855.
* L-Cysteine => L-Cysteinyl-tRNA(Cys). ATP + L-Cysteine + tRNA(Cys) <=> AMP + Diphosphate + L-Cysteinyl-tRNA(Cys) (R03650, EC 6.1.1.16). Catalysed by cysteinyl-tRNA synthetase: Pmen_2571.
* L-Glutamine => Glutaminyl-tRNA. ATP + L-Glutamine + tRNA(Gln) <=> AMP + Diphosphate + Glutaminyl-tRNA (R03652, EC 6.1.1.18). Catalysed by glutaminyl-tRNA synthetase: Pmen_2572.
* Glutaminyl-tRNA => L-Glutamyl-tRNA(Gln). Glutaminyl-tRNA + L-Glutamate + Orthophosphate + ADP <=> L-Glutamyl-tRNA(Gln) + L-Glutamine + ATP + H2O (R03905, EC 6.3.5.7). Catalysed by aspartyl-tRNA(Asn)/glutamyl-tRNA(Gln) amidotransferase subunit A: Pmen_0854; aspartyl-tRNA(Asn)/glutamyl-tRNA(Gln) amidotransferase subunit B: Pmen_0853; aspartyl-tRNA(Asn)/glutamyl-tRNA(Gln) amidotransferase subunit C: Pmen_0855.
* Glycine => Glycyl-tRNA(Gly). ATP + Glycine + tRNA(Gly) <=> AMP + Diphosphate + Glycyl-tRNA(Gly) (R03654, EC 6.1.1.14). Catalysed by glycyl-tRNA synthetase alpha chain: Pmen_0014; glycyl-tRNA synthetase beta chain: Pmen_0013.
* L-Histidine => L-Histidyl-tRNA(His). ATP + L-Histidine + tRNA(His) <=> AMP + Diphosphate + L-Histidyl-tRNA(His) (R03655, EC 6.1.1.21). Catalysed by histidyl-tRNA synthetase: Pmen_3499.
* L-Isoleucine => L-Isoleucyl-tRNA(Ile). ATP + L-Isoleucine + tRNA(Ile) <=> AMP + Diphosphate + L-Isoleucyl-tRNA(Ile) (R03656, EC 6.1.1.5). Catalysed by isoleucyl-tRNA synthetase: Pmen_0953.
* L-Leucine => L-Leucyl-tRNA. ATP + L-Leucine + tRNA(Leu) <=> AMP + Diphosphate + L-Leucyl-tRNA (R03657, EC 6.1.1.4). Catalysed by leucyl-tRNA synthetase: Pmen_3786.
* L-Lysine => L-Lysyl-tRNA. ATP + L-Lysine + tRNA(Lys) <=> AMP + Diphosphate + L-Lysyl-tRNA (R03658, EC 6.1.1.6). Catalysed by lysyl-tRNA synthetase, class II: Pmen_3370.
* L-Methionine => L-Methionyl-tRNA. ATP + L-Methionine + tRNA(Met) <=> AMP + Diphosphate + L-Methionyl-tRNA (R03659, EC 6.1.1.10). Catalysed by methionyl-tRNA synthetase: Pmen_1405.
* L-Methionyl-tRNA + 10-Formyltetrahydrofolate <=> Tetrahydrofolate + N-Formylmethionyl-tRNA (R03940, EC 2.1.2.9). Catalysed by methionyl-tRNA formyltransferase: Pmen_0054.
* L-Phenylalanine => L-Phenylalanyl-tRNA(Phe). ATP + L-Phenylalanine + tRNA(Phe) <=> AMP + Diphosphate + L-Phenylalanyl-tRNA(Phe) (R03660, EC 6.1.1.20). Catalysed by phenylalanyl-tRNA synthetase alpha chain: Pmen_1980; phenylalanyl-tRNA synthetase beta chain: Pmen_1981.
* L-Proline => L-Prolyl-tRNA(Pro). ATP + L-Proline + tRNA(Pro) <=> AMP + Diphosphate + L-Prolyl-tRNA(Pro) (R03661, EC 6.1.1.15). Catalysed by prolyl-tRNA synthetase: Pmen_1258.
* L-Serine => L-Seryl-tRNA(Ser). ATP + L-Serine + tRNA(Ser) <=> AMP + Diphosphate + L-Seryl-tRNA(Ser) (R03662, EC 6.1.1.11). Catalysed by seryl-tRNA synthetase: Pmen_2384.
* L-Threonine => L-Threonyl-tRNA(Thr). ATP + L-Threonine + tRNA(Thr) <=> AMP + Diphosphate + L-Threonyl-tRNA(Thr) (R03663, EC 6.1.1.3). Catalysed by threonyl-tRNA synthetase: Pmen_1976.
* L-Tryptophan => L-Tryptophanyl-tRNA(Trp). ATP + L-Tryptophan + tRNA(Trp) <=> AMP + Diphosphate + L-Tryptophanyl-tRNA(Trp) (R03664, EC 6.1.1.2). Catalysed by tryptophanyl-tRNA synthetase: Pmen_1837, Pmen_0894.
* L-Valine => L-Valyl-tRNA(Val). ATP + L-Valine + tRNA(Val) <=> AMP + Diphosphate + L-Valyl-tRNA(Val) (R03665, EC 6.1.1.9). Catalysed by valyl-tRNA synthetase: Pmen_3530.
* L-Aspartate => L-Aspartyl-tRNA(Asp). tRNA(Asp) + L-Aspartate + ATP <=> L-Aspartyl-tRNA(Asp) + Diphosphate + AMP (R05577, EC 6.1.1.12). Catalysed by aspartyl-tRNA synthetase: Pmen_1268.
* L-Glutamate => L-Glutamyl-tRNA(Glu). tRNA(Glu) + L-Glutamate + ATP <=> L-Glutamyl-tRNA(Glu) + Diphosphate + AMP (R05578, EC 6.1.1.17). Catalysed by glutamyl-tRNA synthetase: Pmen_2733.
* L-Serine => L-Seryl-tRNA(Sec). ATP + L-Serine + tRNA(Sec) <=> AMP + Diphosphate + L-Seryl-tRNA(Sec) (R08218, EC 6.1.1.11). Catalysed by seryl-tRNA synthetase: Pmen_2384.

Other genes on the map
* Pmen_R0049: tRNA-Ala [K14218]
* Pmen_R0051: tRNA-Ala [K14218]
* Pmen_R0053: tRNA-Ala [K14218]
* Pmen_R0010: tRNA-Ala [K14218]
* Pmen_R0072: tRNA-Ala [K14218]
* Pmen_R0036: tRNA-Ala [K14218]
* Pmen_R0080: tRNA-Ala [K14218]
* Pmen_R0001: tRNA-Arg [K14219]
* Pmen_R0054: tRNA-Arg [K14219]
* Pmen_R0039: tRNA-Arg [K14219]
* Pmen_R0055: tRNA-Arg [K14219]
* Pmen_R0057: tRNA-Arg [K14219]
* Pmen_R0056: tRNA-Arg [K14219]
* Pmen_R0004: tRNA-Asn [K14220]
* Pmen_R0027: tRNA-Asn [K14220]
* Pmen_R0021: tRNA-Asp [K14221]
* Pmen_R0060: tRNA-Asp [K14221]
* Pmen_R0059: tRNA-Asp [K14221]
* Pmen_R0044: tRNA-Cys [K14222]
* Pmen_R0014: tRNA-Gln [K14223]
* Pmen_R0015: tRNA-Gln [K14223]
* Pmen_R0028: tRNA-Glu [K14224]
* Pmen_R0048: tRNA-Glu [K14224]
* Pmen_R0030: tRNA-Glu [K14224]
* Pmen_R0050: tRNA-Glu [K14224]
* Pmen_R0052: tRNA-Glu [K14224]
* Pmen_R0068: tRNA-Gly [K14225]
* Pmen_R0022: tRNA-Gly [K14225]
* Pmen_R0029: tRNA-Gly [K14225]
* Pmen_R0045: tRNA-Gly [K14225]
* Pmen_R0031: tRNA-Gly [K14225]
* Pmen_R0040: tRNA-His [K14226]
* Pmen_R0009: tRNA-Ile [K14227]
* Pmen_R0081: tRNA-Ile [K14227]
* Pmen_R0035: tRNA-Ile [K14227]
* Pmen_R0073: tRNA-Ile [K14227]
* Pmen_R0041: tRNA-Leu [K14228]
* Pmen_R0043: tRNA-Leu [K14228]
* Pmen_R0065: tRNA-Leu [K14228]
* Pmen_R0002: tRNA-Leu [K14228]
* Pmen_R0003: tRNA-Leu [K14228]
* Pmen_R0063: tRNA-Leu [K14228]
* Pmen_R0006: tRNA-Lys [K14229]
* Pmen_R0019: tRNA-Lys [K14229]
* Pmen_R0075: tRNA-Met [K14230]
* Pmen_R0013: tRNA-Met [K14230]
* Pmen_R0024: tRNA-Met [K14230]
* Pmen_R0025: tRNA-Met [K14230]
* Pmen_R0064: tRNA-Met [K14230]
* Pmen_R0076: tRNA-Phe [K14231]
* Pmen_R0026: tRNA-Pro [K14232]
* Pmen_R0005: tRNA-Pro [K14232]
* Pmen_R0033: tRNA-Pro [K14232]
* Pmen_R0046: tRNA-Ser [K14233]
* Pmen_R0058: tRNA-Ser [K14233]
* Pmen_R0023: tRNA-Ser [K14233]
* Pmen_R0042: tRNA-Ser [K14233]
* Pmen_R0077: tRNA-Thr [K14234]
* Pmen_R0067: tRNA-Thr [K14234]
* Pmen_R0062: tRNA-Thr [K14234]
* Pmen_R0066: tRNA-Trp [K14235]
* Pmen_R0069: tRNA-Tyr [K14236]
* Pmen_R0020: tRNA-Val [K14237]
* Pmen_R0061: tRNA-Val [K14237]
* Pmen_R0032: tRNA-Val [K14237]
